IMP biosynthesis via de novo pathway in Erythrobacter aureus

Class: Purine metabolism. Proteins placed by automatic annotation (unreviewed entries).

Sub-pathway: IMP from 5-formamido-1-(5-phospho-D-ribosyl)imidazole-4-carboxamide
Step 1 of 1: IMP cyclohydrolase (EC 3.5.4.10); phosphoribosylaminoimidazolecarboxamide formyltransferase (EC 2.1.2.3). Genes: purH (DVR09_02035, A0A345YBG4)
  IMP + H2O = 5-formamido-1-(5-phospho-D-ribosyl)imidazole-4-carboxamide [RHEA:18445]
  (6R)-10-formyltetrahydrofolate + 5-amino-1-(5-phospho-beta-D-ribosyl)imidazole-4-carboxamide = 5-formamido-1-(5-phospho-D-ribosyl)imidazole-4-carboxamide + (6S)-5,6,7,8-tetrahydrofolate [RHEA:22192]

Sub-pathway: N(1)-(5-phospho-D-ribosyl)glycinamide from 5-phospho-alpha-D-ribose 1-diphosphate
Step 1 of 2: amidophosphoribosyltransferase (EC 2.4.2.14). Genes: purF (DVR09_10590, A0A345YFL3)
  5-phospho-beta-D-ribosylamine + L-glutamate + diphosphate = 5-phospho-alpha-D-ribose 1-diphosphate + L-glutamine + H2O [RHEA:14905]
Step 2 of 2: phosphoribosylamine--glycine ligase (EC 6.3.4.13). Genes: purD (DVR09_02085, A0A345YBH2)
  5-phospho-beta-D-ribosylamine + glycine + ATP = N(1)-(5-phospho-beta-D-ribosyl)glycinamide + ADP + phosphate + H(+) [RHEA:17453]

Sub-pathway: N(2)-formyl-N(1)-(5-phospho-D-ribosyl)glycinamide from N(1)-(5-phospho-D-ribosyl)glycinamide (10-formyl THF route)
Step 1 of 1: phosphoribosylglycinamide formyltransferase 1 (EC 2.1.2.2). Genes: purN (DVR09_12670, A0A345YGK8)
  N(1)-(5-phospho-beta-D-ribosyl)glycinamide + (6R)-10-formyltetrahydrofolate = N(2)-formyl-N(1)-(5-phospho-beta-D-ribosyl)glycinamide + (6S)-5,6,7,8-tetrahydrofolate + H(+) [RHEA:15053]

Sub-pathway: N(2)-formyl-N(1)-(5-phospho-D-ribosyl)glycinamide from N(1)-(5-phospho-D-ribosyl)glycinamide (formate route)
Step 1 of 1: phosphoribosylglycinamide formyltransferase 2 (EC 6.3.1.21). Genes: purT (DVR09_00760, A0A345YAU9)
  N(1)-(5-phospho-beta-D-ribosyl)glycinamide + formate + ATP = N(2)-formyl-N(1)-(5-phospho-beta-D-ribosyl)glycinamide + ADP + phosphate + H(+) [RHEA:24829]

Sub-pathway: 5-amino-1-(5-phospho-D-ribosyl)imidazole from N(2)-formyl-N(1)-(5-phospho-D-ribosyl)glycinamide
Step 1 of 2: phosphoribosylformylglycinamidine synthase (EC 6.3.5.3). Genes: purS (DVR09_06835, A0A345YDT9), purL (DVR09_09260, A0A345YEY9)
  N(2)-formyl-N(1)-(5-phospho-beta-D-ribosyl)glycinamide + L-glutamine + ATP + H2O = 2-formamido-N(1)-(5-O-phospho-beta-D-ribosyl)acetamidine + L-glutamate + ADP + phosphate + H(+) [RHEA:17129]
Step 1 of 2: phosphoribosylformylglycinamidine synthase (EC 6.3.5.3); glutaminase (EC 3.5.1.2). Genes: purQ (DVR09_06830, A0A345YDT8)
  N(2)-formyl-N(1)-(5-phospho-beta-D-ribosyl)glycinamide + L-glutamine + ATP + H2O = 2-formamido-N(1)-(5-O-phospho-beta-D-ribosyl)acetamidine + L-glutamate + ADP + phosphate + H(+) [RHEA:17129]
  L-glutamine + H2O = L-glutamate + NH4(+) [RHEA:15889]
Step 2 of 2: phosphoribosylformylglycinamidine cyclo-ligase (EC 6.3.3.1). Genes: purM (DVR09_12665, A0A345YI92)
  2-formamido-N(1)-(5-O-phospho-beta-D-ribosyl)acetamidine + ATP = 5-amino-1-(5-phospho-beta-D-ribosyl)imidazole + ADP + phosphate + H(+) [RHEA:23032]

Sub-pathway: 5-amino-1-(5-phospho-D-ribosyl)imidazole-4-carboxylate from 5-amino-1-(5-phospho-D-ribosyl)imidazole (N5-CAIR route)
Step 1 of 2: 5-(carboxyamino)imidazole ribonucleotide synthase (EC 6.3.4.18). Genes: purK (DVR09_03115, A0A345YBZ9)
  5-amino-1-(5-phospho-beta-D-ribosyl)imidazole + hydrogencarbonate + ATP = 5-carboxyamino-1-(5-phospho-D-ribosyl)imidazole + ADP + phosphate + 2 H(+) [RHEA:19317]
Step 2 of 2: 5-(carboxyamino)imidazole ribonucleotide mutase (EC 5.4.99.18). Genes: purE (DVR09_03120, A0A345YC00)
  5-carboxyamino-1-(5-phospho-D-ribosyl)imidazole + H(+) = 5-amino-1-(5-phospho-D-ribosyl)imidazole-4-carboxylate [RHEA:13193]

Sub-pathway: 5-amino-1-(5-phospho-D-ribosyl)imidazole-4-carboxamide from 5-amino-1-(5-phospho-D-ribosyl)imidazole-4-carboxylate
Step 1 of 2: phosphoribosylaminoimidazolesuccinocarboxamide synthase (EC 6.3.2.6). Genes: purC (DVR09_06855, A0A345YDU3)
  5-amino-1-(5-phospho-D-ribosyl)imidazole-4-carboxylate + L-aspartate + ATP = (2S)-2-[5-amino-1-(5-phospho-beta-D-ribosyl)imidazole-4-carboxamido]succinate + ADP + phosphate + 2 H(+) [RHEA:22628]
Step 2 of 2: adenylosuccinate lyase (EC 4.3.2.2). Genes: DVR09_11155 (A0A345YFV9)
  N(6)-(1,2-dicarboxyethyl)-AMP = fumarate + AMP [RHEA:16853]
  (2S)-2-[5-amino-1-(5-phospho-beta-D-ribosyl)imidazole-4-carboxamido]succinate = 5-amino-1-(5-phospho-beta-D-ribosyl)imidazole-4-carboxamide + fumarate [RHEA:23920]

Sub-pathway: formate from 10-formyl-5,6,7,8-tetrahydrofolate
Step 1 of 1: formyltetrahydrofolate deformylase (EC 3.5.1.10). Genes: purU (DVR09_00750, A0A345YAU7)
  (6R)-10-formyltetrahydrofolate + H2O = (6S)-5,6,7,8-tetrahydrofolate + formate + H(+) [RHEA:19833]
